Tricarboxylic acid cycle in Prochlorococcus marinus str. MIT 9301

Class: Carbohydrate metabolism. Proteins placed by automatic annotation (unreviewed entries).

Sub-pathway: (S)-malate from fumarate
Step 1 of 1: fumarate hydratase (EC 4.2.1.2). Genes: fumC (P9301_16561, A3PEV4)
  (S)-malate = fumarate + H2O [RHEA:12460]

Sub-pathway: isocitrate from oxaloacetate
Step 1 of 2: citrate synthase (unknown stereospecificity) (EC 2.3.3.16); citrate (Si)-synthase (EC 2.3.3.1). Genes: gltA (P9301_01811, A3PAM9)
  oxaloacetate + acetyl-CoA + H2O = citrate + CoA + H(+) [RHEA:16845]
Step 2 of 2: aconitate hydratase (EC 4.2.1.3); 2-methylisocitrate dehydratase (EC 4.2.1.99). Genes: acnB (P9301_18911, A3PFI9)
  citrate = D-threo-isocitrate [RHEA:10336]
  (2S,3R)-3-hydroxybutane-1,2,3-tricarboxylate = 2-methyl-cis-aconitate + H2O [RHEA:17941]
